Glutathione biosynthesis in Sphingomonas desiccabilis

Class: Sulfur metabolism. Proteins placed by automatic annotation (unreviewed entries).

Sub-pathway: glutathione from L-cysteine and L-glutamate
Step 2 of 2: glutathione synthase (EC 6.3.2.3). Genes: gshB (EO081_01005, A0A4Q2IZ77)
  gamma-L-glutamyl-L-cysteine + glycine + ATP = glutathione + ADP + phosphate + H(+) [RHEA:13557]
